A KEGG organism pathway
Organism: Prevotella multiformis (Prokaryotes > Bacteria > Bacteroidota > Prevotella)
Projected from a reference pathway through KEGG orthologs, so not all of it need apply to this organism.
Only part of this genome's gene assignments is listed here.

Reaction sequence 1 (genes listed for only part of it)
Step 1: 3-Phospho-D-glycerate => 3-Phosphonooxypyruvate. 3-Phospho-D-glycerate + NAD+ <=> 3-Phosphonooxypyruvate + NADH + H+ (R01513, EC 1.1.1.95). Catalysed by D-3-phosphoglycerate dehydrogenase / 2-oxoglutarate reductase: J4864_07055.
Step 2: 3-Phosphonooxypyruvate => O-Phospho-L-serine. O-Phospho-L-serine + 2-Oxoglutarate <=> 3-Phosphonooxypyruvate + L-Glutamate (R04173, EC 2.6.1.52). Catalysed by phosphoserine aminotransferase: serC (J4864_07050).
Step 3: O-Phospho-L-serine => L-Serine. Reaction R00582.

Reaction sequence 2 (genes listed for only part of it)
Step 1: D-Ribulose 5-phosphate + Formaldehyde => D-arabino-Hex-3-ulose 6-phosphate. Reaction R05338.
Step 2: D-arabino-Hex-3-ulose 6-phosphate => D-Fructose 6-phosphate. Reaction R05339.
Step 3: D-Fructose 6-phosphate => D-Fructose 1,6-bisphosphate. ATP + D-Fructose 6-phosphate <=> ADP + D-Fructose 1,6-bisphosphate (R00756, EC 2.7.1.11). Catalysed by 6-phosphofructokinase 1: pfkA (J4864_03305).
Step 4: D-Fructose 1,6-bisphosphate <=> D-Glyceraldehyde 3-phosphate. D-Fructose 1,6-bisphosphate <=> Glycerone phosphate + D-Glyceraldehyde 3-phosphate (R01068, EC 4.1.2.13). Catalysed by fructose-bisphosphate aldolase, class II: J4864_08235.

Further reactions
* Glycine => L-Serine. 5,10-Methylenetetrahydrofolate + Glycine + H2O <=> Tetrahydrofolate + L-Serine (R00945, EC 2.1.2.1). Catalysed by glycine hydroxymethyltransferase: J4864_02035.
* Hydroxypyruvate => D-Glycerate. D-Glycerate + NAD+ <=> Hydroxypyruvate + NADH + H+ (R01388, EC 1.1.1.29). Catalysed by glycerate dehydrogenase: J4864_09490.
* 2-Phospho-D-glycerate <=> Phosphoenolpyruvate. 2-Phospho-D-glycerate <=> Phosphoenolpyruvate + H2O (R00658, EC 4.2.1.11). Catalysed by enolase 1/2/3: eno (J4864_01430).
* Oxaloacetate => (S)-Malate. (S)-Malate + NAD+ <=> Oxaloacetate + NADH + H+ (R00342, EC 1.1.1.37). Catalysed by malate dehydrogenase: J4864_03965.
* Acetate <=> Acetyl phosphate. ATP + Acetate <=> ADP + Acetyl phosphate (R00315, EC 2.7.2.1). Catalysed by acetate kinase: J4864_05900.
* Acetyl phosphate <=> Acetyl-CoA. Acetyl-CoA + Orthophosphate <=> CoA + Acetyl phosphate (R00230, EC 2.3.1.8). Catalysed by phosphate acetyltransferase: pta (J4864_05895).
* Acetate <=> Acetyl-CoA. ATP + Acetate + CoA <=> AMP + Diphosphate + Acetyl-CoA (R00235, EC 6.2.1.1). Catalysed by acetyl-CoA synthetase: J4864_05675.
* (2R)-3-Sulfolactate => 3-Sulfopyruvate. (2R)-3-Sulfolactate + NAD+ <=> 3-Sulfopyruvate + NADH + H+ (R07136, EC 1.1.1.37). Catalysed by malate dehydrogenase: J4864_03965.
* D-Fructose 1,6-bisphosphate => D-Fructose 6-phosphate. D-Fructose 1,6-bisphosphate + H2O <=> D-Fructose 6-phosphate + Orthophosphate (R00762, EC 3.1.3.11). Catalysed by fructose-1,6-bisphosphatase III: J4864_03280.
* L-Serine => 5,10-Methylenetetrahydromethanopterin. L-Serine + 5,6,7,8-Tetrahydromethanopterin <=> 5,10-Methylenetetrahydromethanopterin + Glycine + H2O (R09099, EC 2.1.2.1). Catalysed by glycine hydroxymethyltransferase: J4864_02035.
* 2-Phospho-D-glycerate <=> 3-Phospho-D-glycerate (R01518, EC 5.4.2.11, 5.4.2.12). Catalysed by 2,3-bisphosphoglycerate-independent phosphoglycerate mutase: J4864_04280; 2,3-bisphosphoglycerate-dependent phosphoglycerate mutase: J4864_11705.

Name of this pathway: Methane metabolism - Prevotella multiformis
KEGG pathway pmuf00680
Class: Metabolism > Energy metabolism
